Peptidoglycan biosynthesis - Celerinatantimonas diazotrophica
KEGG pathway cdiz00550
Organism: Celerinatantimonas diazotrophica (Prokaryotes > Bacteria > other Gammaproteobacteria > Celerinatantimonas)
Genes are placed on KEGG's reference pathway by orthology. The organism may not use every step.
Class: Metabolism > Glycan biosynthesis and metabolism

Reactions:
* UDP-N-acetyl-alpha-D-glucosamine => UDP-N-acetyl-3-(1-carboxyvinyl)-D-glucosamine. Phosphoenolpyruvate + UDP-N-acetyl-alpha-D-glucosamine <=> UDP-N-acetyl-3-(1-carboxyvinyl)-D-glucosamine + Orthophosphate (R00660, EC 2.5.1.7). Catalysed by UDP-N-acetylglucosamine 1-carboxyvinyltransferase: murA (CEDIAZO_00724).
* UDP-N-acetyl-3-(1-carboxyvinyl)-D-glucosamine => UDP-N-acetylmuramate. UDP-N-acetylmuramate + NAD+ <=> UDP-N-acetyl-3-(1-carboxyvinyl)-D-glucosamine + NADH + H+ (R03191, EC 1.3.1.98). Catalysed by UDP-N-acetylmuramate dehydrogenase: murB (CEDIAZO_03482).
* UDP-N-acetylmuramate => UDP-N-acetylmuramoyl-L-alanine. ATP + UDP-N-acetylmuramate + L-Alanine <=> ADP + Orthophosphate + UDP-N-acetylmuramoyl-L-alanine (R03193, EC 6.3.2.8). Catalysed by UDP-N-acetylmuramate--alanine ligase: murC (CEDIAZO_03158).
* UDP-N-acetylmuramoyl-L-alanine => UDP-N-acetylmuramoyl-L-alanyl-D-glutamate. ATP + UDP-N-acetylmuramoyl-L-alanine + D-Glutamate <=> ADP + Orthophosphate + UDP-N-acetylmuramoyl-L-alanyl-D-glutamate (R02783, EC 6.3.2.9). Catalysed by UDP-N-acetylmuramoylalanine--D-glutamate ligase: murD (CEDIAZO_03161).
* UDP-N-acetylmuramoyl-L-alanyl-gamma-D-glutamyl-L-lysine + D-Alanyl-D-alanine => UDPMurNAc(oyl-L-Ala-D-gamma-Glu-L-Lys-D-Ala-D-Ala). ATP + UDP-N-acetylmuramoyl-L-alanyl-gamma-D-glutamyl-L-lysine + D-Alanyl-D-alanine <=> ADP + Orthophosphate + UDPMurNAc(oyl-L-Ala-D-gamma-Glu-L-Lys-D-Ala-D-Ala) (R04573, EC 6.3.2.10). Catalysed by UDP-N-acetylmuramoyl-tripeptide--D-alanyl-D-alanine ligase: murF (CEDIAZO_03163).
* UDPMurNAc(oyl-L-Ala-D-gamma-Glu-L-Lys-D-Ala-D-Ala) + di-trans,poly-cis-Undecaprenyl phosphate => MurAc(oyl-L-Ala-D-gamma-Glu-L-Lys-D-Ala-D-Ala)-diphospho-undecaprenol. UDPMurNAc(oyl-L-Ala-D-gamma-Glu-L-Lys-D-Ala-D-Ala) + di-trans,poly-cis-Undecaprenyl phosphate <=> UMP + MurAc(oyl-L-Ala-D-gamma-Glu-L-Lys-D-Ala-D-Ala)-diphospho-undecaprenol (R05629, EC 2.7.8.13). Catalysed by phospho-N-acetylmuramoyl-pentapeptide-transferase: mraY (CEDIAZO_03162).
* MurAc(oyl-L-Ala-D-gamma-Glu-L-Lys-D-Ala-D-Ala)-diphospho-undecaprenol => Undecaprenyl-diphospho-N-acetylmuramoyl-(N-acetylglucosamine)-L-alanyl-gamma-D-glutamyl-L-lysyl-D-alanyl-D-alanine. MurAc(oyl-L-Ala-D-gamma-Glu-L-Lys-D-Ala-D-Ala)-diphospho-undecaprenol + UDP-N-acetyl-alpha-D-glucosamine <=> Undecaprenyl-diphospho-N-acetylmuramoyl-(N-acetylglucosamine)-L-alanyl-gamma-D-glutamyl-L-lysyl-D-alanyl-D-alanine + UDP (R05662, EC 2.4.1.227). Catalysed by UDP-N-acetylglucosamine--N-acetylmuramyl-(pentapeptide) pyrophosphoryl-undecaprenol N-acetylglucosamine transferase: murG (CEDIAZO_03159).
* UDP-N-acetylmuramoyl-L-alanyl-D-glutamate => UDP-N-acetylmuramoyl-L-alanyl-gamma-D-glutamyl-meso-2,6-diaminopimelate. ATP + UDP-N-acetylmuramoyl-L-alanyl-D-glutamate + meso-2,6-Diaminoheptanedioate <=> ADP + Orthophosphate + UDP-N-acetylmuramoyl-L-alanyl-gamma-D-glutamyl-meso-2,6-diaminopimelate (R02788, EC 6.3.2.13). Catalysed by UDP-N-acetylmuramoyl-L-alanyl-D-glutamate--2,6-diaminopimelate ligase: murE (CEDIAZO_03164).
* UDP-N-acetylmuramoyl-L-alanyl-gamma-D-glutamyl-meso-2,6-diaminopimelate + D-Alanyl-D-alanine => UDP-N-acetylmuramoyl-L-alanyl-D-glutamyl-6-carboxy-L-lysyl-D-alanyl-D-alanine. ATP + UDP-N-acetylmuramoyl-L-alanyl-gamma-D-glutamyl-meso-2,6-diaminopimelate + D-Alanyl-D-alanine <=> ADP + Orthophosphate + UDP-N-acetylmuramoyl-L-alanyl-D-glutamyl-6-carboxy-L-lysyl-D-alanyl-D-alanine (R04617, EC 6.3.2.10). Catalysed by UDP-N-acetylmuramoyl-tripeptide--D-alanyl-D-alanine ligase: murF.
* UDP-N-acetylmuramoyl-L-alanyl-D-glutamyl-6-carboxy-L-lysyl-D-alanyl-D-alanine + di-trans,poly-cis-Undecaprenyl phosphate => Undecaprenyl-diphospho-N-acetylmuramoyl-L-alanyl-D-glutamyl-meso-2,6-diaminopimeloyl-D-alanyl-D-alanine. UDP-N-acetylmuramoyl-L-alanyl-D-glutamyl-6-carboxy-L-lysyl-D-alanyl-D-alanine + di-trans,poly-cis-Undecaprenyl phosphate <=> UMP + Undecaprenyl-diphospho-N-acetylmuramoyl-L-alanyl-D-glutamyl-meso-2,6-diaminopimeloyl-D-alanyl-D-alanine (R05630, EC 2.7.8.13). Catalysed by phospho-N-acetylmuramoyl-pentapeptide-transferase: mraY.
* Undecaprenyl-diphospho-N-acetylmuramoyl-L-alanyl-D-glutamyl-meso-2,6-diaminopimeloyl-D-alanyl-D-alanine => Undecaprenyl-diphospho-N-acetylmuramoyl-(N-acetylglucosamine)-L-alanyl-D-glutamyl-meso-2,6-diaminopimeloyl-D-alanyl-D-alanine. Undecaprenyl-diphospho-N-acetylmuramoyl-L-alanyl-D-glutamyl-meso-2,6-diaminopimeloyl-D-alanyl-D-alanine + UDP-N-acetyl-alpha-D-glucosamine <=> Undecaprenyl-diphospho-N-acetylmuramoyl-(N-acetylglucosamine)-L-alanyl-D-glutamyl-meso-2,6-diaminopimeloyl-D-alanyl-D-alanine + UDP (R05032, EC 2.4.1.227). Catalysed by UDP-N-acetylglucosamine--N-acetylmuramyl-(pentapeptide) pyrophosphoryl-undecaprenol N-acetylglucosamine transferase: murG.
* UDP-N-acetyl-3-(1-carboxyvinyl)-D-glucosamine => UDP-N-acetylmuramate. UDP-N-acetylmuramate + NADP+ <=> UDP-N-acetyl-3-(1-carboxyvinyl)-D-glucosamine + NADPH + H+ (R03192, EC 1.3.1.98). Catalysed by UDP-N-acetylmuramate dehydrogenase: murB.
* D-Alanine <=> D-Alanyl-D-alanine. ATP + 2 D-Alanine <=> ADP + Orthophosphate + D-Alanyl-D-alanine (R01150, EC 6.3.2.4). Catalysed by D-alanine-D-alanine ligase: ddlA (CEDIAZO_01954).
* trans,trans-Farnesyl diphosphate => di-trans,poly-cis-Undecaprenyl diphosphate. trans,trans-Farnesyl diphosphate + 8 Isopentenyl diphosphate <=> di-trans,poly-cis-Undecaprenyl diphosphate + 8 Diphosphate (R06447, EC 2.5.1.31). Catalysed by undecaprenyl diphosphate synthase: ispU (CEDIAZO_01199).
* di-trans,poly-cis-Undecaprenyl diphosphate => di-trans,poly-cis-Undecaprenyl phosphate. di-trans,poly-cis-Undecaprenyl diphosphate + H2O <=> di-trans,poly-cis-Undecaprenyl phosphate + Orthophosphate (R05627, EC 3.6.1.27). Catalysed by undecaprenyl-diphosphatase: uppP_1 (CEDIAZO_00762), uppP_2 (CEDIAZO_03030).

Other genes on the map:
* mrcA (CEDIAZO_03438): Penicillin-binding protein 1A [K05366; EC 2.4.99.28, 3.4.16.4]
* mrcB (CEDIAZO_00820): Penicillin-binding protein 1B [K05365; EC 2.4.99.28, 3.4.16.4]
* ftsW (CEDIAZO_03160): putative peptidoglycan glycosyltransferase FtsW [K03588; EC 2.4.99.28]
* mrdB (CEDIAZO_02451): Peptidoglycan glycosyltransferase MrdB [K05837; EC 2.4.99.28]
* mrdA (CEDIAZO_02450): Peptidoglycan D,D-transpeptidase MrdA [K05515; EC 3.4.16.4]
* ftsI (CEDIAZO_03165): Peptidoglycan D,D-transpeptidase FtsI [K03587; EC 3.4.16.4]
* dacA (CEDIAZO_02454): D-alanyl-D-alanine carboxypeptidase DacA [K07258; EC 3.4.16.4]
* dacB (CEDIAZO_01851): D-alanyl-D-alanine carboxypeptidase DacB [K07259; EC 3.4.16.4, 3.4.21.-]
